Pathway: Adherens junction - Sylvia atricapilla (blackcap)
KEGG pathway sati04520
Organism: Sylvia atricapilla (blackcap) (Eukaryotes > Animals > Birds > Passeriformes)
The steps and any description are KEGG's general ones. This genome's genes are matched to them by orthology.
Only part of this genome's gene assignments is listed here.
Class: Cellular Processes > Cellular community - eukaryotes

Cell-cell adherens junctions (AJs), the most common type of intercellular adhesions, are important for maintaining tissue architecture and cell polarity and can limit cell movement and proliferation. At AJs, E-cadherin serves as an essential cell adhesion molecules (CAMs). The cytoplasmic tail binds beta-catenin, which in turn binds alpha-catenin. Alpha-catenin is associated with F-actin bundles directly and indirectly. The integrity of the cadherin-catenin complex is negatively regulated by phosphorylation of beta-catenin by receptor tyrosine kinases (RTKs) and cytoplasmic tyrosine kinases (Fer, Fyn, Yes, and Src), which leads to dissociation of the cadherin-catenin complex. Integrity of this complex is positively regulated by beta -catenin phosphorylation by casein kinase II, and dephosphorylation by protein tyrosine phosphatases. Changes in the phosphorylation state of beta-catenin affect cell-cell adhesion, cell migration and the level of signaling beta-catenin. Wnt signaling acts as a positive regulator of beta-catenin by inhibiting beta-catenin degradation, which stabilizes beta-catenin, and causes its accumulation. Cadherin may acts as a negative regulator of signaling beta-catenin as it binds beta-catenin at the cell surface and thereby sequesters it from the nucleus. Nectins also function as CAMs at AJs, but are more highly concentrated at AJs than E-cadherin. Nectins transduce signals through Cdc42 and Rac, which reorganize the actin cytoskeleton, regulate the formation of AJs, and strengthen cell-cell adhesion.

Interactions and regulation (reference wiring, genes placed by orthology)
- Key: -> activation, -| inhibition, => induced expression, =| repressed expression, --- binding, -+- dissociation, ..> indirect effect, -/- lost interaction, ... state change.
- NECTIN1/NECTIN3 --- NECTIN1/NECTIN3
- NECTIN1/NECTIN3 -> PARD3
- NECTIN1/NECTIN3 ..> SRC
- SRC -> FARP2 (phosphorylation)
- SRC ..> RAC1/RAC2/RAC3
- FARP2 -> CDC42
- CDC42 -> WASL; IQGAP1
- CDC42 ..> RAC1/RAC2/RAC3
- WASL -> ACTB/ACTG1/136367200 [ACTB_G1]
- ACTB/ACTG1/136367200 [ACTB_G1] --- ACTN1; VCL; CTNNA2/CTNNA3/CTNNA1
- ACTN1 --- LMO7; SSX2IP
- LMO7 --- AFDN
- AFDN --- NECTIN1/NECTIN3
- AFDN -> ACTB/ACTG1/136367200 [ACTB_G1]
- SSX2IP --- AFDN
- CTNNA2/CTNNA3/CTNNA1 --- ACTN1; VCL; CTNNB1
- VCL --- SORBS1
- SORBS1 --- AFDN
- IQGAP1 -> ACTB/ACTG1/136367200 [ACTB_G1]
- RAC1/RAC2/RAC3 -> IQGAP1; the complex of WASF2 group (WASF2, WASF1, WASF3, 136370475 [WASF3]) + BAIAP2
- the complex of WASF2 group + BAIAP2 -> ACTB/ACTG1/136367200 [ACTB_G1]
- CTNND1 -> RAC1 group (RAC1, CDC42, RAC2, RAC3)
- RAC1 group -| IQGAP1
- PTPRM -> CTNNB1; CTNND1 (dephosphorylation)
- CDH1 --- CDH1; CTNNB1
- CSNK2A2/CSNK2A1 -> CTNNB1 (phosphorylation)
- RHOA -> ACTB/ACTG1/136367200 [ACTB_G1]
- PTPRB -> CTNNB1 (dephosphorylation)
- PTPRF -> CTNNB1 (dephosphorylation)
- PTPN1 -> CTNNB1 (dephosphorylation)
- PTPN6 -> CTNND1 (dephosphorylation)
- 136362410 [PTPRJ] -> CTNND1 (dephosphorylation)
- CTNND1 -| RHOA
- TCF7 group (TCF7, TCF7L1, TCF7L2, LEF1) --- CTNNB1
- IGF1R -| CTNNB1 (phosphorylation)
- CTNNB1 -> CTNNB1
- CDH1 -+- CDH1; CTNNB1
- IQGAP1 -| CTNNB1
- SRC -| CTNNB1 (phosphorylation)
- YES1 -| CTNND1 (phosphorylation)
- YES1 -> FYN; FER (phosphorylation)
- FER -| CTNNB1; CTNND1 (phosphorylation)
- FYN -| CTNNB1; CTNND1 (phosphorylation)
- CTNNA2/CTNNA3/CTNNA1 -+- CTNNB1; ACTB/ACTG1/136367200 [ACTB_G1]
- CTNNA2/CTNNA3/CTNNA1 --- AFDN
- ACTB/ACTG1/136367200 [ACTB_G1] --- AFDN
- CDH5 --- CDH5
- CDH5 --- CTNNB1
- CTNNB1 --- CCM2
- CCM2 --- PDCD10; SMURF1/SMURF2
- SMURF1/SMURF2 -| RHOA (ubiquitination)
- RHOA -> ROCK1/ROCK2
- ROCK1/ROCK2 -> MYL2 group (MYL2, MYL9, MYL10, 136367635 [MYL12]) (phosphorylation)
- MET -| CTNND1; CTNNB1 (phosphorylation)
- EGFR/ERBB2 -| CTNND1; CTNNB1 (phosphorylation)
- EGFR/ERBB2 ..> MAPK1
- MAPK1 ..> SNAI2
- FGFR1 ..> SNAI1
- TGFBR2/TGFBR1/136363674 [TGFBR2] ..> SNAI1; the complex of SMAD4 + SMAD3
- HEG1 --- KRIT1
- KRIT1 --- CCM2; RAP1A/RAP1B
- RAP1A/RAP1B --- RADIL
- ARHGAP29 -| RHOA
- MAP3K7 -> NLK (phosphorylation)

Genes
- CTNNB1 (136362649): catenin beta 1 [K02105]
- TCF7 (136367426): transcription factor 7 [K02620]
- CSNK2A2 (136366488): casein kinase II subunit alpha [K03097; EC 2.7.11.1]
- CSNK2A1 (136368504): casein kinase II subunit alpha [K03097; EC 2.7.11.1]
- PARD3 (136358918): partitioning defective protein 3 [K04237]
- RAP1A (136371649): Ras-related protein Rap-1A [K04353]
- EGFR (136363444): epidermal growth factor receptor [K04361; EC 2.7.10.1]
- FGFR1 (136372585): (RefSeq) fibroblast growth factor receptor 1 isoform X1 [K04362; EC 2.7.10.1]
- MAPK1 (136368917): mitogen-activated protein kinase 1 [K04371; EC 2.7.11.24]
- TGFBR2 (136361952): TGF-beta receptor type-2 [K04388; EC 2.7.11.30]
- 136363674: TGF-beta receptor type-2 [K04388; EC 2.7.11.30]
- RAC1 (136367855): Ras-related C3 botulinum toxin substrate 1 [K04392]
- CDC42 (136370778): cell division control protein 42 [K04393]
- MAP3K7 (136358952): mitogen-activated protein kinase kinase kinase 7 isoform X1 [K04427; EC 2.7.11.25]
- NLK (136370257): nemo like kinase [K04468; EC 2.7.11.24]
- TCF7L1 (136372618): transcription factor 7-like 1 [K04490]
- TCF7L2 (136364028): transcription factor 7-like 2 [K04491]
- LEF1 (136360514): lymphoid enhancer-binding factor 1 [K04492]
- EP300 (136361868): E1A/CREB-binding protein [K04498; EC 2.3.1.48]
- CREBBP (136368114): E1A/CREB-binding protein [K04498; EC 2.3.1.48]
- SMAD4 (136373349): mothers against decapentaplegic homolog 4 [K04501]
- RHOA (136365991): Ras homolog gene family, member A [K04513]
- ROCK1 (136367848): Rho-associated protein kinase 1 [K04514; EC 2.7.11.39]
- INSR (136371925): (RefSeq) insulin receptor [K04527; EC 2.7.10.1]
- TGFBR1 (136363940): TGF-beta receptor type-1 [K04674; EC 2.7.11.30]
- SMURF1 (136367939): E3 ubiquitin ligase SMURF1/2 [K04678; EC 2.3.2.26]
- SMURF2 (136369490): E3 ubiquitin ligase SMURF1/2 [K04678; EC 2.3.2.26]
- ERBB2 (136372356): (RefSeq) receptor tyrosine-protein kinase erbB-2 [K05083; EC 2.7.10.1]
- IGF1R (136366952): insulin-like growth factor 1 receptor [K05087; EC 2.7.10.1]
- MET (136361227): proto-oncogene tyrosine-protein kinase Met [K05099; EC 2.7.10.1]
- BAIAP2 (136369454): BAI1-associated protein 2 [K05627]
- CDH1 (136366388): (RefSeq) cadherin-1 isoform X1 [K05689]
- CTNND1 (136362264): catenin (cadherin-associated protein), delta 1 [K05690]
- CTNNA2 (136360219): catenin alpha [K05691]
- CTNNA3 (136364447): catenin alpha [K05691]
- CTNNA1 (136367341): catenin alpha [K05691]
- 136367200: actin beta/gamma 1 [K05692]
- ACTB (136367928): actin beta/gamma 1 [K05692]
- ACTG1 (136369445): actin beta/gamma 1 [K05692]
- PTPRM (136367509): receptor-type tyrosine-protein phosphatase mu [K05693; EC 3.1.3.48]
- PTPRB (136361336): receptor-type tyrosine-protein phosphatase beta [K05694; EC 3.1.3.48]
- PTPRF (136364894): receptor-type tyrosine-protein phosphatase F [K05695; EC 3.1.3.48]
- PTPN1 (136368647): tyrosine-protein phosphatase non-receptor type 1 [K05696; EC 3.1.3.48]
- PTPN6 (136375537): tyrosine-protein phosphatase non-receptor type 6 [K05697; EC 3.1.3.48]
- 136362410: LOW QUALITY PROTEIN: receptor-type tyrosine-protein phosphatase eta-like [K05698; EC 3.1.3.48]
- ACTN1 (136362642): actinin alpha 1/4 [K05699]
- VCL (136364267): vinculin [K05700]
- AFDN (136359309): afadin [K05702]
- FYN (136359021): tyrosine-protein kinase Fyn [K05703; EC 2.7.10.2]
- SRC (136368404): tyrosine-protein kinase Src [K05704; EC 2.7.10.2]
- YES1 (136367801): tyrosine-protein kinase Yes [K05705; EC 2.7.10.2]
- SNAI2 (136368583): snail 2 [K05706]
- SNAI1 (136368652): snail 1 [K05707]
- WASF2 (136371325): WAS protein family, member 2 [K05748]
- WASF1 (136359008): WAS protein family, member 1 [K05753]
- NECTIN1 (136371100): (RefSeq) nectin-1 [K06081]
- FARP2 (136365543): FERM, RhoGEF and pleckstrin domain protein 2 [K06082]
- WASF3 (136357646): WAS protein family, member 3 [K06083]
- 136370475: WAS protein family, member 3 [K06083]
- LMO7 (136357812): F-box protein 20 [K06084]
- SSX2IP (136365187): synovial sarcoma, X breakpoint 2 interacting protein [K06085]
- SORBS1 (136364244): sorbin and SH3 domain containing protein 1 [K06086]
- CDH5 (136366739): (RefSeq) cadherin-5 [K06533]
- NECTIN3 (136375207): (RefSeq) nectin-3 isoform X1 [K06592]
- RAP1B (136361331): Ras-related protein Rap-1B [K07836]
- RAC2 (136361914): Ras-related C3 botulinum toxin substrate 2 [K07860]
- RAC3 (136369423): Ras-related C3 botulinum toxin substrate 3 [K07861]
- FER (136373929): tyrosine-protein kinase Fer [K08889; EC 2.7.10.2]
- MYL2 (136369025): myosin regulatory light chain 2 [K10351]
- MYL9 (136368355): myosin regulatory light chain 9 [K12755]
- MYL10 (136370291): myosin regulatory light chain 10 [K12756]
- 136367635: myosin regulatory light chain 2, smooth muscle minor isoform isoform X1 [K12757]
- IQGAP1 (136366837): Ras GTPase-activating-like protein IQGAP1 [K16848]
- ROCK2 (136358778): Rho-associated protein kinase 2 [K17388; EC 2.7.11.39]
- KRIT1 (136360185): Krev interaction trapped protein 1 [K17705]
- PDCD10 (136365339): programmed cell death protein 10 [K18269]
- ARHGAP29 (136364992): Rho GTPase-activating protein 29 [K20644]
- SMAD3 (136366898): mothers against decapentaplegic homolog 3 [K23605]
- WASL (136360973): neural Wiskott-Aldrich syndrome protein [K23612]
- HEG1 (136363669): protein HEG [K24472]
- CCM2 (136357766): cerebral cavernous malformations 2 [K26416]
- RADIL (136367921): Ras-associating and dilute domain-containing protein [K26418]
